Organism: Marchantia polymorpha
Source: MapMan bin assignment (PLAZA 5.0)

Genes assigned to this bin (1):
- Mapoly0036s0127

MapMan bin: RNA processing > RNA modification > mRNA methylation > adenosine N6-methylation > adenosine N6-methyltransferase complex > component MTA
Identifier: 16.5.8.1.1.1
Parent bin: RNA processing > RNA modification > mRNA methylation > adenosine N6-methylation > adenosine N6-methyltransferase complex
